# Lysine degradation - Alcaligenes parafaecalis HL2
KEGG pathway apar00310
Organism: Alcaligenes parafaecalis HL2 (Prokaryotes > Bacteria > Betaproteobacteria > Burkholderiales)
Derived from the reference map by orthology, which does not show that the pathway is active here.
Only part of this genome's gene assignments is listed here.
Class: Metabolism > Amino acid metabolism

Reactions
  Enzyme N6-(dihydrolipoyl)lysine => Enzyme N6-(lipoyl)lysine. Enzyme N6-(dihydrolipoyl)lysine + NAD+ <=> Enzyme N6-(lipoyl)lysine + NADH + H+ (R07618, EC 1.8.1.4). Catalysed by dihydrolipoyl dehydrogenase: lpdA (AB1Z35_17995).
